Pathway: Nonribosomal peptide structures - Enterococcus devriesei
KEGG pathway ede01054
Organism: Enterococcus devriesei (Prokaryotes > Bacteria > Bacilli > Enterococcus)
The steps and any description are KEGG's general ones. This genome's genes are matched to them by orthology.
Only part of this genome's gene assignments is listed here.
Class: Metabolism > Metabolism of terpenoids and polyketides

Genes
* AAEO79_07505: amino acid racemase [K01779; EC 5.1.1.13]
